Organism: Flavobacterium piscinae. Proteins placed by automatic annotation (unreviewed entries).

Sub-pathway: heme O from protoheme
Step 1 of 1: heme o synthase (EC 2.5.1.141). Genes: cyoE (EQG68_03095, A0A4V1N510)
  heme b + (2E,6E)-farnesyl diphosphate + H2O = Fe(II)-heme o + diphosphate [RHEA:28070]

Pathway: heme O biosynthesis (porphyrin-containing compound metabolism) in Flavobacterium piscinae.
